Organism: Cucumis sativus
Source: CucumberCyc enzyme list, placed on PMN pathways by enzyme name (computationally predicted pathway/genome database)

Reactions in order:
1. an acyl-[acyl-carrier protein] + H2O => a fatty acid + a soluble [acyl-carrier protein] + H+ (EC 3.1.2.14)
   enzyme: acyl-[acp] thioesterase, encoded by Cucsa.116190, Cucsa.235810, Cucsa.283440, Cucsa.283460

Genes (4): Cucsa.116190, Cucsa.235810, Cucsa.283440, Cucsa.283460

This is the pathway acyl-[acyl-carrier protein] thioesterase pathway

Identifier: PWY-5142
Synonyms: acyl-ACP thioesterase pathway; acyl-[acp] thioesterase pathway
Pathway class: Fatty Acid and Lipid Biosynthesis
Linked pathways: a fatty acid -> long-chain fatty acid activation
Evidence in the reference record: computational

Summary (from the reference record of this pathway):
Acyl-ACP thioesterase releases free fatty acids from Acyl-ACPs, synthesized from de novo fatty acid biosynthesis (see fatty acid elongation -- saturated). The reaction terminates fatty acid biosynthesis. In plants, fatty acid biosynthesis occurs in the plastid and thus requires plastid-localized acyl-ACP thioesterases. The main products of acyl-ACP thioesterase are oleate (C18:0) and to a lesser extent palmitate (C16:0) in the vegetative tissues of all plants. The released free fatty acids are re-esterified to coenzyme A in the plastid envelope and exported out of plastid. There are two isoforms of acyl-ACP thioesterase, FatA and FatB. Substrate specificity of these isoforms determines the chain length and level of saturated fatty acids in plants. The highest activity of FatA is with C18:1-ACP. FatA has very low activities towards other acyl-ACPs when compared with C18:1-ACP. FatB has highest activity with C16:0-ACP. It also has significant high activity with C18:1-ACP, followed by C18:0-ACP and C16:1-ACP. Kinetics studies of FatA and FatB indicate that their substrate specificities with different acyl-ACPs came from the Kcat values, rather than from Km. Km values of the two isoforms with different substrates are similar, in the micromolar order. Domain swapping of FatA and FatB indicates the N-terminus of the isoforms determines their substrate specificities[PMID 12061798]. For those plants which predominantly accumulate medium-chain length saturated fatty acids in seeds, they evolved with specialized FatB and/or FatA thioesterases[PMID 11337402]. For example, laurate (12:0) is the predominant seed oil in coconut. Correspondingly, the medium-chain specific acyl-ACP thioesterase activity was detected in coconut seeds.
